Organism: Acinetobacter baumannii. Proteins placed by automatic annotation (unreviewed entries).

Sub-pathway: D-glyceraldehyde 3-phosphate and glycerone phosphate from D-glucose
Step 2 of 4: glucose-6-phosphate isomerase (EC 5.3.1.9). Genes: gpi (A7M90_08095, N0A3V4), gpi (FPK63_12860, V5RB09), gpi (V5RB60), gpi (CBE85_17030, V5RCJ3), gpi (B9X95_07525, V5RE87), pgi (ABUW_3817, A0A0D5YMM9), gpi (P9867_000340, A0A6B9KVF3)
  alpha-D-glucose 6-phosphate = beta-D-fructose 6-phosphate [RHEA:11816]
Step 4 of 4: fructose-bisphosphate aldolase (EC 4.1.2.13). Genes: fba (A7M90_11580, V5VDS0)
  beta-D-fructose 1,6-bisphosphate = D-glyceraldehyde 3-phosphate + dihydroxyacetone phosphate [RHEA:14729]

Sub-pathway: D-glyceraldehyde 3-phosphate from glycerone phosphate
Step 1 of 1: triose-phosphate isomerase (EC 5.3.1.1). Genes: tpiA (ABUW_3548, A0A0D5YMR6)
  D-glyceraldehyde 3-phosphate = dihydroxyacetone phosphate [RHEA:18585]

Sub-pathway: pyruvate from D-glyceraldehyde 3-phosphate
Step 2 of 5: phosphoglycerate kinase (EC 2.7.2.3). Genes: pgk (ABUW_2271, A0A086HXS4)
  (2R)-3-phosphoglycerate + ATP = (2R)-3-phospho-glyceroyl phosphate + ADP [RHEA:14801]
Step 3 of 5: phosphoglycerate mutase (2,3-diphosphoglycerate-dependent) (EC 5.4.2.11); phosphoglycerate mutase (2,3-diphosphoglycerate-independent) (EC 5.4.2.12). Genes: yibO (APD33_18160, A0A059ZPG7)
  (2R)-2-phosphoglycerate = (2R)-3-phosphoglycerate [RHEA:15901]
Step 4 of 5: phosphopyruvate hydratase (EC 4.2.1.11). Genes: eno (ABUW_1827, V5VCM0)
  (2R)-2-phosphoglycerate = phosphoenolpyruvate + H2O [RHEA:10164]

Not placed at a step:
Other members. Genes: fba (ABUW_2269, A0A0D5YI92), gpmI (ABUW_3643, A0A0D5YN52)

Pathway: glycolysis (carbohydrate degradation) in Acinetobacter baumannii.
